Nitrate reduction (denitrification) in Vreelandella subglaciescola

Class: Nitrogen metabolism. Proteins placed by automatic annotation (unreviewed entries).

Sub-pathway: dinitrogen from nitrate
Step 4 of 4: nitrous-oxide reductase (EC 1.7.2.4). Genes: nosZ (SAMN05878437_2513, A0A1M7I2T2)
  N2 + 2 Fe(III)-[cytochrome c] + H2O = nitrous oxide + 2 Fe(II)-[cytochrome c] + 2 H(+) [RHEA:43108]
